Methionine and cysteine metabolism in Capnocytophaga leadbetteri DSM 22902
Subsystem of AGORA2 Capnocytophaga leadbetteri DSM 22902, a genome-scale metabolic model of Capnocytophaga leadbetteri DSM 22902, version 2.01. It holds 15 reactions and 13 genes.

1. Methyltransferase (5MTHCYST), EC 2.1.1.-
   5 Methyltetrahydropteroyltri L glutamate + S-Adenosyl-L-homocysteine + proton <=> S-Adenosyl-L-methionine + Tetrahydropteroyltri L glutamate  (cytosol)
   Genes: metE [C8P65_RS04175]
   MetaNetX MNXR29256

2. S-adenosylhomocysteine nucleosidase reversible (AHCYSNS_r), EC 3.2.2.9
   S-Adenosyl-L-homocysteine + Water <=> Adenine + S-Ribosyl-L-homocysteine  (cytosol)
   Genes: C8P65_RS03790 and C8P65_RS03790
   MetaNetX MNXR579

3. S-ribosylhomocysteine cleavage enzyme (RHCCE), EC 4.4.1.21
   S-Ribosyl-L-homocysteine => 4,5-dihydroxy-2,3-pentanedione + L-homocysteine  (cytosol)
   Genes: C8P65_RS00260
   MetaNetX MNXR4623

4. Cystathionine Beta-Synthase (CYSTS), EC 4.2.1.22
   L-homocysteine + L-serine => L-cystathionine + Water  (cytosol)
   Genes: capA [C8P65_RS06735]
   Rhea 10115; KEGG R01290; MetaNetX MNXR97019

5. Cystathionine G-Lyase (CYSTGL), EC 4.4.1.1
   L-cystathionine + Water => 2-Oxobutanoate + L-cysteine + Ammonium  (cytosol)
   Genes: C8P65_RS08290
   Rhea 14008; KEGG R01001; MetaNetX MNXR97012

6. Cysteine Desulfhydrase (CYSDS), EC 4.4.1.1
   L-cysteine + Water => Hydrogen sulfide + Ammonium + Pyruvate  (cytosol)
   Genes: C8P65_RS08290 or C8P65_RS06835
   MetaNetX MNXR82085

7. cysteine synthase (CYSS), EC 2.5.1.47
   O-Acetyl-L-serine + Hydrogen sulfide => Acetate + L-cysteine + proton  (cytosol)
   Genes: cysK [C8P65_RS11175]
   MetaNetX MNXR30965

8. cysteine synthase (Thiosulfate) (CYSS3r), EC 2.5.1.47
   O-Acetyl-L-serine + Reduced thioredoxin + thiosulfate(2-) <=> Acetate + L-cysteine + proton + Sulfite + Oxidized thioredoxin  (cytosol)
   Genes: cysK [C8P65_RS11175]
   MetaNetX MNXR82091

9. L-methionine-S-oxide reductase, reversible (METSOXR1r), EC 1.8.4.13, 1.8.4.14
   L-Methionine Sulfoxide + Reduced thioredoxin <=> Water + L-methionine + Oxidized thioredoxin  (cytosol)
   Genes: msrB [C8P65_RS00390] or msrA [C8P65_RS10665]
   MetaNetX MNXR83306

10. Methionine Adenosyltransferase (METAT), EC 2.5.1.6
   ATP + Water + L-methionine => S-Adenosyl-L-methionine + hydrogenphosphate + Diphosphate  (cytosol)
   Genes: metK [C8P65_RS03930]
   Rhea 21083; KEGG R00177; MetaNetX MNXR101407

11. cystathionine b-lyase (CYSTL), EC 4.4.1.8
   L-cystathionine + Water => L-homocysteine + Ammonium + Pyruvate  (cytosol)
   Genes: C8P65_RS06835
   MetaNetX MNXR93712

12. 5 methyltetrahydropteroyltriglutamate homocysteine S methyltransferase (MTHPTGHM), EC 2.1.1.14
   5 Methyltetrahydropteroyltri L glutamate + L-homocysteine => L-methionine + Tetrahydropteroyltri L glutamate  (cytosol)
   Genes: metE [C8P65_RS04175]
   MetaNetX MNXR7613

13. RE3009C
   Phosphoadenosine phosphosulfate + Reduced thioredoxin => 2 proton + adenosine 3,5-bismonophosphate(4-) + Sulfite + Oxidized thioredoxin  (cytosol)
   Genes: C8P65_RS01430 and C8P65_RS01430
   MetaNetX MNXR83571

14. Serine acetyltransferase (EC 2.3.1.30) (SERATi)
   Acetyl-CoA + L-serine => O-Acetyl-L-serine + Coenzyme A  (cytosol)
   Genes: C8P65_RS11170
   MetaNetX MNXR4808

15. L-Serine Ammonia-Lyase Ec:4.3.1.17 (r0060)
   L-serine => Ammonium + Pyruvate  (cytosol)
   Genes: C8P65_RS06530 and C8P65_RS06530
   MetaNetX MNXR84190